Organism: Euzebyella marina RN62, genome GCF_003687485.1 (Bacteroidota); 2 of 6 orthologous groups of one pathway present.

- PckA, Phosphoenolpyruvate carboxykinase, ATP-dependent (COG1866; EC 4.1.1.49): D1013_RS19495 (WP_121850419.1, 538 aa)
  oxaloacetate + ATP = phosphoenolpyruvate + ADP + CO2
- Fbp, Fructose-1,6-bisphosphatase (COG0158; EC 3.1.3.11): D1013_RS18760 (WP_121850286.1, 335 aa)
  beta-D-fructose 1,6-bisphosphate + H2O = beta-D-fructose 6-phosphate + phosphate
Not found in this genome: PpsA (COG0574), PckG (COG1274), FbpC (COG3855), SuhB (COG0483)

Pathway or system: Gluconeogenesis.
